Glycerophospholipid metabolism in Corynebacterium ciconiae DSM 44920
Subsystem of EMBL GEMs Corynebacterium ciconiae DSM 44920, a genome-scale metabolic model of Corynebacterium ciconiae DSM 44920. It holds 92 reactions and 14 genes.
The model file names no subsystems; reactions are grouped by the subsystem or pathway that their identifiers have in BiGG, VMH, KEGG or MetaCyc, so a group may be only a fragment of its pathway.

1. 2-acyl-glycerophospho-ethanolamine acyltransferase (n-C12:0)
   2-Acyl-sn-glycero-3-phosphoethanolamine (n-C12:0) + ATP + Dodecanoate (n-C12:0) => AMP + Phosphatidylethanolamine (didodecanoyl, n-C12:0) + Diphosphate  (cytosol)
   Genes: WP_018019533.1

2. 2-acyl-glycerophospho-ethanolamine acyltransferase (n-C14:0)
   2-Acyl-sn-glycero-3-phosphoethanolamine (n-C14:0) + ATP + Tetradecanoate (n-C14:0) => AMP + Phosphatidylethanolamine (ditetradecanoyl, n-C14:0) + Diphosphate  (cytosol)
   Genes: WP_018019533.1

3. 2-acyl-glycerophospho-ethanolamine acyltransferase (n-C14:1)
   2-Acyl-sn-glycero-3-phosphoethanolamine (n-C14:1) + ATP + Tetradecenoate (n-C14:1) => AMP + Phosphatidylethanolamine (ditetradec-7-enoyl, n-C14:1) + Diphosphate  (cytosol)
   Genes: WP_018019533.1

4. Acyl-(acyl carrier protein):phosphate acyltransferase (C16:1)
   H+ + Cis-hexadec-9-enoyl-[acyl-carrier protein] (n-C16:1) + Phosphate => Acyl carrier protein + Hexadecanoyl-phosphate (n-C16:1)  (cytosol)

5. Acylphosphatase (C16:1)
   H2O + Hexadecanoyl-phosphate (n-C16:1) => 2 H+ + Hexadecenoate (n-C16:1) + Phosphate  (cytosol)
   Genes: WP_018019132.1

6. 2-acyl-glycerophospho-ethanolamine acyltransferase (n-C16:1)
   2-Acyl-sn-glycero-3-phosphoethanolamine (n-C16:1) + ATP + Hexadecenoate (n-C16:1) => AMP + Phosphatidylethanolamine (dihexadec-9enoyl, n-C16:1) + Diphosphate  (cytosol)
   Genes: WP_018019533.1

7. Acyl-(acyl carrier protein):phosphate acyltransferase (C18:1)
   H+ + Cis-octadec-11-enoyl-[acyl-carrier protein] (n-C18:1) + Phosphate => Acyl carrier protein + Octadecanoyl-phosphate (n-C18:1)  (cytosol)

8. Acylphosphatase (C18:1)
   H2O + Octadecanoyl-phosphate (n-C18:1) => 2 H+ + Octadecenoate (n-C18:1) + Phosphate  (cytosol)
   Genes: WP_018019132.1

9. 2-acyl-glycerophospho-ethanolamine acyltransferase (n-C18:1)
   2-Acyl-sn-glycero-3-phosphoethanolamine (n-C18:1) + ATP + Octadecenoate (n-C18:1) => AMP + Phosphatidylethanolamine (dioctadec-11-enoyl, n-C18:1) + Diphosphate  (cytosol)
   Genes: WP_018019533.1

10. Aldose reductase (acetol)
   Acetol + H+ + NADH => (R)-Propane-1,2-diol + NAD+  (cytosol)

11. Lysophospholipase L2 (2-acylglycerophosphoethanolamine, n-C16:0), EC 3.1.1.5
   2-Acyl-sn-glycero-3-phosphoethanolamine (n-C16:0) + H2O => Sn-Glycero-3-phosphoethanolamine + H+ + Hexadecanoate (n-C16:0)  (cytosol)
   Genes: WP_018018777.1

12. Glycerophosphodiester phosphodiesterase (Glycerophosphoethanolamine), EC 3.1.4.46
   Sn-Glycero-3-phosphoethanolamine + H2O => Ethanolamine + Glycerol 3-phosphate + H+  (cytosol)
   Genes: WP_018018500.1 or WP_018018540.1

13. Glycerol-3-phosphate acyltransferase (C16:0), EC 2.3.1.15
   Glycerol 3-phosphate + Palmitoyl-ACP (n-C16:0ACP) => 1-hexadecanoyl-sn-glycerol 3-phosphate + Acyl carrier protein  (cytosol)

14. 1-hexadecanoyl-sn-glycerol 3-phosphate O-acyltransferase (n-C16:0), EC 2.3.1.51
   1-hexadecanoyl-sn-glycerol 3-phosphate + Palmitoyl-ACP (n-C16:0ACP) => Acyl carrier protein + 1,2-dihexadecanoyl-sn-glycerol 3-phosphate  (cytosol)
   Genes: WP_018020324.1

15. CDP-diacylglycerol synthetase (n-C16:0), EC 2.7.7.41
   CTP + H+ + 1,2-dihexadecanoyl-sn-glycerol 3-phosphate => CDP-1,2-dihexadecanoylglycerol + Diphosphate  (cytosol)
   Genes: WP_018019099.1 or WP_018020353.1

16. Phosphatidylglycerol synthase (n-C16:0), EC 2.7.8.5
   CDP-1,2-dihexadecanoylglycerol + Glycerol 3-phosphate => CMP + H+ + Phosphatidylglycerophosphate (dihexadecanoyl, n-C16:0)  (cytosol)
   Genes: WP_018020373.1

17. Phosphatidylglycerol phosphate phosphatase (n-C16:0), EC 3.1.3.27
   H2O + Phosphatidylglycerophosphate (dihexadecanoyl, n-C16:0) => Phosphatidylglycerol (dihexadecanoyl, n-C16:0) + Phosphate  (cytosol)
   Genes: WP_018018537.1

18. Phosphatidylserine syntase (n-C16:0), EC 2.7.8.8
   CDP-1,2-dihexadecanoylglycerol + L-Serine => CMP + H+ + Phosphatidylserine (dihexadecanoyl, n-C16:0)  (cytosol)

19. Phosphatidylserine decarboxylase (n-C16:0), EC 4.1.1.65
   H+ + Phosphatidylserine (dihexadecanoyl, n-C16:0) => CO2 + Phosphatidylethanolamine (dihexadecanoyl, n-C16:0)  (cytosol)

20. Glycerol-3-phosphate acyltransferase (C18:0), EC 2.3.1.15
   Glycerol 3-phosphate + Octadecanoyl-ACP (n-C18:0ACP) => 1-octadecanoyl-sn-glycerol 3-phosphate + Acyl carrier protein  (cytosol)

21. 1-octadecanoyl-sn-glycerol 3-phosphate O-acyltransferase (n-C18:0), EC 2.3.1.51
   1-octadecanoyl-sn-glycerol 3-phosphate + Octadecanoyl-ACP (n-C18:0ACP) => Acyl carrier protein + 1,2-dioctadecanoyl-sn-glycerol 3-phosphate  (cytosol)

22. CDP-diacylglycerol synthetase (n-C18:0), EC 2.7.7.41
   CTP + H+ + 1,2-dioctadecanoyl-sn-glycerol 3-phosphate => CDP-1,2-dioctadecanoylglycerol + Diphosphate  (cytosol)
   Genes: WP_018020353.1

23. Phosphatidylglycerol synthase (n-C18:0), EC 2.7.8.5
   CDP-1,2-dioctadecanoylglycerol + Glycerol 3-phosphate => CMP + H+ + Phosphatidylglycerophosphate (dioctadecanoyl, n-C18:0)  (cytosol)

24. Phosphatidylglycerol phosphate phosphatase (n-C18:0), EC 3.1.3.27
   H2O + Phosphatidylglycerophosphate (dioctadecanoyl, n-C18:0) => Phosphatidylglycerol (dioctadecanoyl, n-C18:0) + Phosphate  (cytosol)
   Genes: WP_018018537.1

25. Phosphatidylserine syntase (n-C18:0), EC 2.7.8.8
   CDP-1,2-dioctadecanoylglycerol + L-Serine => CMP + H+ + Phosphatidylserine (dioctadecanoyl, n-C18:0)  (cytosol)

26. Phosphatidylserine decarboxylase (n-C18:0), EC 4.1.1.65
   H+ + Phosphatidylserine (dioctadecanoyl, n-C18:0) => CO2 + Phosphatidylethanolamine (dioctadecanoyl, n-C18:0)  (cytosol)

27. Phosphatidate phosphatase (n-C18:0)
   H2O + 1,2-dioctadecanoyl-sn-glycerol 3-phosphate => 1,2-Diacyl-sn-glycerol (dioctadecanoyl, n-C18:0) + Phosphate  (cytosol)
   Genes: WP_018018537.1

28. Diacylglycerol kinase (n-C18:0)
   1,2-Diacyl-sn-glycerol (dioctadecanoyl, n-C18:0) + ATP => ADP + H+ + 1,2-dioctadecanoyl-sn-glycerol 3-phosphate  (cytosol)

29. Glycerol-3-phosphate dehydrogenase (NAD), EC 1.1.1.94
   Glycerol 3-phosphate + NAD+ <=> Dihydroxyacetone phosphate + H+ + NADH  (cytosol)
   Genes: WP_018019055.1 or WP_018019783.1 or WP_018019922.1

30. Phosphatidylglycerol synthase (n-C12:0), EC 2.7.8.5
   CDP-1,2-didodecanoylglycerol + Glycerol 3-phosphate => CMP + H+ + Phosphatidylglycerophosphate (didodecanoyl, n-C12:0)  (cytosol)

31. Phosphatidylglycerol phosphate phosphatase (n-C14:0), EC 3.1.3.27
   H2O + Phosphatidylglycerophosphate (didodecanoyl, n-C12:0) => Phosphatidylglycerol (didodecanoyl, n-C12:0) + Phosphate  (cytosol)
   Genes: WP_018018537.1

32. Phosphatidylglycerol synthase (n-C14:0)
   CDP-1,2-ditetradecanoylglycerol + Glycerol 3-phosphate => CMP + H+ + Phosphatidylglycerophosphate (ditetradecanoyl, n-C14:0)  (cytosol)

33. Phosphatidylglycerol phosphate phosphatase (n-C14:0)
   H2O + Phosphatidylglycerophosphate (ditetradecanoyl, n-C14:0) => Phosphatidylglycerol (ditetradecanoyl, n-C14:0) + Phosphate  (cytosol)
   Genes: WP_018018537.1

34. Phosphatidylglycerol synthase (n-C16:1), EC 2.7.8.5
   CDP-1,2-dihexadec-9-enoylglycerol + Glycerol 3-phosphate => CMP + H+ + Phosphatidylglycerophosphate (dihexadec-9-enoyl, n-C16:1)  (cytosol)

35. Phosphatidylglycerol phosphate phosphatase (n-C16:1), EC 3.1.3.27
   H2O + Phosphatidylglycerophosphate (dihexadec-9-enoyl, n-C16:1) => Phosphatidylglycerol (dihexadec-9-enoyl, n-C16:1) + Phosphate  (cytosol)
   Genes: WP_018018537.1

36. Phosphatidylglycerol synthase (n-C18:1), EC 2.7.8.5
   CDP-1,2-dioctadec-11-enoylglycerol + Glycerol 3-phosphate => CMP + H+ + Phosphatidylglycerophosphate (dioctadec-11-enoyl, n-C18:1)  (cytosol)

37. Phosphatidylglycerol phosphate phosphatase (n-C18:1), EC 3.1.3.27
   H2O + Phosphatidylglycerophosphate (dioctadec-11-enoyl, n-C18:1) => Phosphatidylglycerol (dioctadec-11-enoyl, n-C18:1) + Phosphate  (cytosol)
   Genes: WP_018018537.1

38. 2-acyl-glycerophospho-ethanolamine acyltransferase (n-C16:0), EC 2.3.1.40
   2-Acyl-sn-glycero-3-phosphoethanolamine (n-C16:0) + ATP + Hexadecanoate (n-C16:0) => AMP + Phosphatidylethanolamine (dihexadecanoyl, n-C16:0) + Diphosphate  (cytosol)
   Genes: WP_018019533.1

39. Lysophospholipase L2 (2-acylglycerophosphoethanolamine, n-C18:0), EC 3.1.1.5
   2-Acyl-sn-glycero-3-phosphoethanolamine (n-C18:0) + H2O => Sn-Glycero-3-phosphoethanolamine + H+ + Octadecanoate (n-C18:0)  (cytosol)
   Genes: WP_018018777.1

40. 2-acyl-glycerophospho-ethanolamine acyltransferase (n-C18:0), EC 2.3.1.40
   2-Acyl-sn-glycero-3-phosphoethanolamine (n-C18:0) + ATP + Octadecanoate (n-C18:0) => AMP + Phosphatidylethanolamine (dioctadecanoyl, n-C18:0) + Diphosphate  (cytosol)
   Genes: WP_018019533.1

41. Lysophospholipase L2 (2-acylglycerophosphoglycerol, n-C16:0)
   2-Acyl-sn-glycero-3-phosphoglycerol (n-C16:0) + H2O => Glycerophosphoglycerol + H+ + Hexadecanoate (n-C16:0)  (cytosol)

42. Glycerophosphodiester phosphodiesterase (Glycerophosphoglycerol), EC 3.1.4.46
   Glycerophosphoglycerol + H2O => Glycerol + Glycerol 3-phosphate + H+  (cytosol)
   Genes: WP_018018500.1

43. Phosphatidylglycerol phosphate phosphatase (periplasm, n-C14:0), EC 3.1.3.27
   H2O + Phosphatidylglycerophosphate (didodecanoyl, n-C12:0) => Phosphatidylglycerol (didodecanoyl, n-C12:0) + Phosphate  (periplasm)
   Genes: WP_018018537.1

44. Cardiolipin synthase (periplasmic, n-C12:0)
   2 Phosphatidylglycerol (didodecanoyl, n-C12:0) <=> Cardiolipin (tetradodecanoyl, n-C12:0) + Glycerol  (periplasm)
   Genes: WP_018019389.1

45. Cardiolipin hydrolase (periplasm, n-C12:0)
   Cardiolipin (tetradodecanoyl, n-C12:0) + H2O => H+ + 1,2-didodecanoyl-sn-glycerol 3-phosphate + Phosphatidylglycerol (didodecanoyl, n-C12:0)  (periplasm)

46. Phosphatidate phosphatase (periplasmic, n-C12:0)
   H2O + 1,2-didodecanoyl-sn-glycerol 3-phosphate => 1,2-Diacyl-sn-glycerol (didodecanoyl, n-C12:0) + Phosphate  (periplasm)
   Genes: WP_018018537.1

47. Cardiolipin synthase (periplasmic, n-C14:0)
   2 Phosphatidylglycerol (ditetradecanoyl, n-C14:0) <=> Cardiolipin (tetratetradecanoyl, n-C14:0) + Glycerol  (periplasm)
   Genes: WP_018019389.1

48. Cardiolipin hydrolase (periplasm, n-C14:0)
   Cardiolipin (tetratetradecanoyl, n-C14:0) + H2O => H+ + 1,2-ditetradecanoyl-sn-glycerol 3-phosphate + Phosphatidylglycerol (ditetradecanoyl, n-C14:0)  (periplasm)

49. Phosphatidate phosphatase (periplasmic, n-C14:0)
   H2O + 1,2-ditetradecanoyl-sn-glycerol 3-phosphate => 1,2-Diacyl-sn-glycerol (ditetradecanoyl, n-C14:0) + Phosphate  (periplasm)
   Genes: WP_018018537.1

50. Cardiolipin synthase (periplasmic, n-C16:0)
   2 Phosphatidylglycerol (dihexadecanoyl, n-C16:0) <=> Cardiolipin (tetrahexadecanoyl, n-C16:0) + Glycerol  (periplasm)
   Genes: WP_018019389.1

51. Cardiolipin hydrolase (periplasm, n-C16:0)
   Cardiolipin (tetrahexadecanoyl, n-C16:0) + H2O => H+ + 1,2-dihexadecanoyl-sn-glycerol 3-phosphate + Phosphatidylglycerol (dihexadecanoyl, n-C16:0)  (periplasm)

52. Phospholipase A2 (phosphatidate, n-C16:0) (periplasm), EC 3.1.1.4
   H2O + 1,2-dihexadecanoyl-sn-glycerol 3-phosphate => 1-hexadecanoyl-sn-glycerol 3-phosphate + H+ + Hexadecanoate (n-C16:0)  (periplasm)

53. Lysophospholipase L1 (2-acylglycerophosphotidate, n-C16:0) (periplasm), EC 3.1.1.5
   1-hexadecanoyl-sn-glycerol 3-phosphate + H2O => Glycerol 3-phosphate + H+ + Hexadecanoate (n-C16:0)  (periplasm)

54. Phospholipase A1 (phosphatidylglycerol, n-C16:0) (periplasm)
   H2O + Phosphatidylglycerol (dihexadecanoyl, n-C16:0) => 2-Acyl-sn-glycero-3-phosphoglycerol (n-C16:0) + H+ + Hexadecanoate (n-C16:0)  (periplasm)

55. Cardiolipin synthase (periplasmic, n-C16:1)
   2 Phosphatidylglycerol (dihexadec-9-enoyl, n-C16:1) <=> Cardiolipin (tetrahexadec-9-enoyl, n-C16:1) + Glycerol  (periplasm)
   Genes: WP_018019389.1

56. Cardiolipin hydrolase (periplasm, n-C16:1)
   Cardiolipin (tetrahexadec-9-enoyl, n-C16:1) + H2O => H+ + 1,2-dihexadec-9-enoyl-sn-glycerol 3-phosphate + Phosphatidylglycerol (dihexadec-9-enoyl, n-C16:1)  (periplasm)

57. Phosphatidate phosphatase (periplasmic, n-C16:1)
   H2O + 1,2-dihexadec-9-enoyl-sn-glycerol 3-phosphate => 1,2-Diacyl-sn-glycerol (dihexadec-9-enoyl, n-C16:1) + Phosphate  (periplasm)
   Genes: WP_018018537.1

58. Cardiolipin synthase (periplasmic, n-C18:0)
   2 Phosphatidylglycerol (dioctadecanoyl, n-C18:0) <=> Cardiolipin (tetraoctadecanoyl, n-C18:0) + Glycerol  (periplasm)
   Genes: WP_018019389.1

59. Cardiolipin hydrolase (periplasm, n-C18:0)
   Cardiolipin (tetraoctadecanoyl, n-C18:0) + H2O => H+ + 1,2-dioctadecanoyl-sn-glycerol 3-phosphate + Phosphatidylglycerol (dioctadecanoyl, n-C18:0)  (periplasm)

60. Phosphatidate phosphatase (periplasmic, n-C18:0)
   H2O + 1,2-dioctadecanoyl-sn-glycerol 3-phosphate => 1,2-Diacyl-sn-glycerol (dioctadecanoyl, n-C18:0) + Phosphate  (periplasm)
   Genes: WP_018018537.1

61. Cardiolipin synthase (periplasmic, n-C18:1)
   2 Phosphatidylglycerol (dioctadec-11-enoyl, n-C18:1) <=> Cardiolipin (tetraoctadec-11-enoyl, n-C18:1) + Glycerol  (periplasm)
   Genes: WP_018019389.1

62. Cardiolipin hydrolase (periplasm, n-C18:1)
   Cardiolipin (tetraoctadec-11-enoyl, n-C18:1) + H2O => H+ + 1,2-dioctadec-11-enoyl-sn-glycerol 3-phosphate + Phosphatidylglycerol (dioctadec-11-enoyl, n-C18:1)  (periplasm)

63. Phosphatidate phosphatase (periplasmic, n-C18:1)
   H2O + 1,2-dioctadec-11-enoyl-sn-glycerol 3-phosphate => 1,2-Diacyl-sn-glycerol (dioctadec-11-enoyl, n-C18:1) + Phosphate  (periplasm)
   Genes: WP_018018537.1

64. Phosphatidylglycerol phosphate phosphatase (periplasm, n-C14:0)
   H2O + Phosphatidylglycerophosphate (ditetradecanoyl, n-C14:0) => Phosphatidylglycerol (ditetradecanoyl, n-C14:0) + Phosphate  (periplasm)
   Genes: WP_018018537.1

65. Phosphatidylglycerol phosphate phosphatase (periplasm, n-C16:0), EC 3.1.3.27
   H2O + Phosphatidylglycerophosphate (dihexadecanoyl, n-C16:0) => Phosphatidylglycerol (dihexadecanoyl, n-C16:0) + Phosphate  (periplasm)
   Genes: WP_018018537.1

66. Phosphatidylglycerol phosphate phosphatase (periplasm, n-C16:1), EC 3.1.3.27
   H2O + Phosphatidylglycerophosphate (dihexadec-9-enoyl, n-C16:1) => Phosphatidylglycerol (dihexadec-9-enoyl, n-C16:1) + Phosphate  (periplasm)
   Genes: WP_018018537.1

67. Phosphatidylglycerol phosphate phosphatase (periplasm, n-C18:0), EC 3.1.3.27
   H2O + Phosphatidylglycerophosphate (dioctadecanoyl, n-C18:0) => Phosphatidylglycerol (dioctadecanoyl, n-C18:0) + Phosphate  (periplasm)
   Genes: WP_018018537.1

68. Phosphatidylglycerol phosphate phosphatase (periplasm, n-C18:1), EC 3.1.3.27
   H2O + Phosphatidylglycerophosphate (dioctadec-11-enoyl, n-C18:1) => Phosphatidylglycerol (dioctadec-11-enoyl, n-C18:1) + Phosphate  (periplasm)
   Genes: WP_018018537.1

69. Phospholipase A1 (phosphatidylethanolamine, n-C12:0) (periplasm)
   H2O + Phosphatidylethanolamine (didodecanoyl, n-C12:0) => 2-Acyl-sn-glycero-3-phosphoethanolamine (n-C12:0) + Dodecanoate (n-C12:0) + H+  (periplasm)

70. Phospholipase A1 (phosphatidylethanolamine, n-C14:0) (periplasm)
   H2O + Phosphatidylethanolamine (ditetradecanoyl, n-C14:0) => 2-Acyl-sn-glycero-3-phosphoethanolamine (n-C14:0) + H+ + Tetradecanoate (n-C14:0)  (periplasm)

71. Phospholipase A1 (phosphatidylethanolamine, n-C14:1) (periplasm)
   H2O + Phosphatidylethanolamine (ditetradec-7-enoyl, n-C14:1) => 2-Acyl-sn-glycero-3-phosphoethanolamine (n-C14:1) + H+ + Tetradecenoate (n-C14:1)  (periplasm)

72. Phospholipase A1 (phosphatidylethanolamine, n-C16:0) (periplasm), EC 3.1.1.32
   H2O + Phosphatidylethanolamine (dihexadecanoyl, n-C16:0) => 2-Acyl-sn-glycero-3-phosphoethanolamine (n-C16:0) + H+ + Hexadecanoate (n-C16:0)  (periplasm)

73. Phospholipase A1 (phosphatidylethanolamine, n-C16:1) (periplasm)
   H2O + Phosphatidylethanolamine (dihexadec-9enoyl, n-C16:1) => 2-Acyl-sn-glycero-3-phosphoethanolamine (n-C16:1) + H+ + Hexadecenoate (n-C16:1)  (periplasm)

74. Phospholipase A1 (phosphatidylethanolamine, n-C18:0) (periplasm), EC 3.1.1.32
   H2O + Phosphatidylethanolamine (dioctadecanoyl, n-C18:0) => 2-Acyl-sn-glycero-3-phosphoethanolamine (n-C18:0) + H+ + Octadecanoate (n-C18:0)  (periplasm)

75. Phospholipase A1 (phosphatidylethanolamine, n-C18:1) (periplasm)
   H2O + Phosphatidylethanolamine (dioctadec-11-enoyl, n-C18:1) => 2-Acyl-sn-glycero-3-phosphoethanolamine (n-C18:1) + H+ + Octadecenoate (n-C18:1)  (periplasm)

76. Sulfite reductase
   5 H+ + 3 NADH + Sulfite => 3 H2O + Hydrogen sulfide + 3 NAD+  (cytosol)

77. CDP-Diacylglycerol pyrophostatase (C16:0, C19:0)
   H2O + Cdp diacylglycerol (C16:0, C19:0) => CMP + 2 H+ + 1,2-sn-glycerol 3-phosphate  (cytosol)

78. CDP-diacylglycerol synthetase (C16:0, C19:0)
   CTP + H+ + 1,2-sn-glycerol 3-phosphate => Diphosphate + Cdp diacylglycerol (C16:0, C19:0)  (cytosol)
   Genes: WP_018019099.1

79. CDAPPA190
   H2O + Cdp diacylglycerol (C19:0, C19:0) => CMP + 2 H+ + 1,2-sn-glycerol 3-phosphate  (cytosol)

80. DASYN190190
   CTP + H+ + 1,2-sn-glycerol 3-phosphate => Diphosphate + Cdp diacylglycerol (C19:0, C19:0)  (cytosol)
   Genes: WP_018019099.1

81. Diacylglycerol kinase (n-C12:0)
   1,2-Diacyl-sn-glycerol (didodecanoyl, n-C12:0) + ATP => ADP + H+ + 1,2-didodecanoyl-sn-glycerol 3-phosphate  (cytosol)

82. CDP-diacylglycerol synthetase (n-C12:0), EC 2.7.7.41
   CTP + H+ + 1,2-didodecanoyl-sn-glycerol 3-phosphate => CDP-1,2-didodecanoylglycerol + Diphosphate  (cytosol)
   Genes: WP_018020353.1

83. Phosphatidate phosphatase (n-C12:0)
   H2O + 1,2-didodecanoyl-sn-glycerol 3-phosphate => 1,2-Diacyl-sn-glycerol (didodecanoyl, n-C12:0) + Phosphate  (cytosol)
   Genes: WP_018018537.1

84. Diacylglycerol kinase (n-C14:0)
   1,2-Diacyl-sn-glycerol (ditetradecanoyl, n-C14:0) + ATP => ADP + H+ + 1,2-ditetradecanoyl-sn-glycerol 3-phosphate  (cytosol)

85. CDP-diacylglycerol synthetase (n-C14:0), EC 2.7.7.41
   CTP + H+ + 1,2-ditetradecanoyl-sn-glycerol 3-phosphate => CDP-1,2-ditetradecanoylglycerol + Diphosphate  (cytosol)
   Genes: WP_018020353.1

86. Phosphatidate phosphatase (n-C14:0)
   H2O + 1,2-ditetradecanoyl-sn-glycerol 3-phosphate => 1,2-Diacyl-sn-glycerol (ditetradecanoyl, n-C14:0) + Phosphate  (cytosol)
   Genes: WP_018018537.1

87. Diacylglycerol kinase (n-C16:1)
   1,2-Diacyl-sn-glycerol (dihexadec-9-enoyl, n-C16:1) + ATP => ADP + H+ + 1,2-dihexadec-9-enoyl-sn-glycerol 3-phosphate  (cytosol)

88. CDP-diacylglycerol synthetase (n-C16:1), EC 2.7.7.41
   CTP + H+ + 1,2-dihexadec-9-enoyl-sn-glycerol 3-phosphate => CDP-1,2-dihexadec-9-enoylglycerol + Diphosphate  (cytosol)
   Genes: WP_018020353.1

89. Phosphatidate phosphatase (n-C16:1)
   H2O + 1,2-dihexadec-9-enoyl-sn-glycerol 3-phosphate => 1,2-Diacyl-sn-glycerol (dihexadec-9-enoyl, n-C16:1) + Phosphate  (cytosol)
   Genes: WP_018018537.1

90. Diacylglycerol kinase (n-C18:1)
   1,2-Diacyl-sn-glycerol (dioctadec-11-enoyl, n-C18:1) + ATP => ADP + H+ + 1,2-dioctadec-11-enoyl-sn-glycerol 3-phosphate  (cytosol)

91. CDP-diacylglycerol synthetase (n-C18:1), EC 2.7.7.41
   CTP + H+ + 1,2-dioctadec-11-enoyl-sn-glycerol 3-phosphate => CDP-1,2-dioctadec-11-enoylglycerol + Diphosphate  (cytosol)
   Genes: WP_018020353.1

92. Phosphatidate phosphatase (n-C18:1)
   H2O + 1,2-dioctadec-11-enoyl-sn-glycerol 3-phosphate => 1,2-Diacyl-sn-glycerol (dioctadec-11-enoyl, n-C18:1) + Phosphate  (cytosol)
   Genes: WP_018018537.1

Genes: WP_018019533.1, WP_018020324.1, WP_018019132.1, WP_018019389.1, WP_018020353.1, WP_018019099.1, WP_018019055.1, WP_018019783.1, WP_018019922.1, WP_018018500.1, WP_018018540.1, WP_018018777.1, WP_018018537.1, WP_018020373.1